Leukotriene B4 biosynthesis in Dicentrarchus labrax

Class: Lipid metabolism. Proteins placed by automatic annotation (unreviewed entries).

Other members. Genes: lta4h (A0A8C4NTN6)
